A KEGG organism pathway
Organism: Candidatus Desulfofervidus auxilii (Prokaryotes > Bacteria > Thermodesulfobacteriota > Desulfofervidus)
The steps and any description are KEGG's general ones. This genome's genes are matched to them by orthology.
Only part of this genome's gene assignments is listed here.

## Reactions
- Enzyme N6-(dihydrolipoyl)lysine => Enzyme N6-(lipoyl)lysine. Enzyme N6-(dihydrolipoyl)lysine + NAD+ <=> Enzyme N6-(lipoyl)lysine + NADH + H+ (R07618, EC 1.8.1.4). Catalysed by dihydrolipoyl dehydrogenase: HS1_000325.

This pathway is Lysine degradation - Candidatus Desulfofervidus auxilii.
KEGG pathway daw00310
Class: Metabolism > Amino acid metabolism
